Organism: Olea europaea
Source: MapMan bin assignment (PLAZA 5.0)

Methylmalonate-semialdehyde dehydrogenase (1):
Oeu063552.2

MapMan bin: Amino acid metabolism > degradation > branched-chain amino acid > valine
Identifier: 4.2.7.6
Parent bin: Amino acid metabolism > degradation > branched-chain amino acid
Child terms with annotated genes: Amino acid metabolism > degradation > branched-chain amino acid > valine > methylmalonate-semialdehyde dehydrogenase (1)
